Organism: Wolfiporia cocos MD-104 SS10. Proteins placed by automatic annotation (unreviewed entries).

Sub-pathway: S-adenosyl-L-methionine from L-methionine
Step 1 of 1: methionine adenosyltransferase (EC 2.5.1.6). Genes: WOLCODRAFT_22860 (A0A2H3J6C1)
  L-methionine + ATP + H2O = S-adenosyl-L-methionine + phosphate + diphosphate [RHEA:21080]

Not placed at a step:
Other members. Genes: WOLCODRAFT_139872 (A0A2H3IZK6)

Pathway: S-adenosyl-L-methionine biosynthesis (amino-acid biosynthesis) in Wolfiporia cocos MD-104 SS10.
